Carbamoyl phosphate degradation in Clostridium uliginosum

Class: Metabolic intermediate metabolism. Proteins placed by automatic annotation (unreviewed entries).

Sub-pathway: CO(2) and NH(3) from carbamoyl phosphate
Step 1 of 1: carbamate kinase (EC 2.7.2.2). Genes: SAMN05421842_11377 (A0A1I1N3J0), SAMN05421842_1315 (A0A1I1R882)
  hydrogencarbonate + NH4(+) + ATP = carbamoyl phosphate + ADP + H2O + H(+) [RHEA:10152]
